# Ubiquinone and other terpenoid-quinone biosynthesis - Anoxybacillus ayderensis
KEGG pathway aayd00130
Organism: Anoxybacillus ayderensis (Prokaryotes > Bacteria > Bacilli > Anoxybacillus)
Projected from a reference pathway through KEGG orthologs, so not all of it need apply to this organism.
Only part of this genome's gene assignments is listed here.
Class: Metabolism > Metabolism of cofactors and vitamins

Ubiquinone (UQ), also called coenzyme Q, and plastoquinone (PQ) are electron carriers in oxidative phosphorylation and photosynthesis, respectively. The quinoid nucleus of ubiquinone is derived from the shikimate pathway; 4-hydroxybenzoate is directly formed from chorismate in bacteria, while it can be formed from either chorismate or tyrosine in yeast. The following biosynthesis of terpenoid moiety involves reactions of prenylation, decarboxylation, and three hydroxylations alternating with three methylations. The order of these reactions are somewhat different between bacteria and yeast. Phylloquinone (vitamin K1), menaquinone (vitamin K2), and tocopherol (vitamin E) are fat-soluble vitamins. Phylloquinone is a compound present in all photosynthetic plants serving as a cofactor for photosystem I-mediated electron transport. Menaquinone is an obligatory component of the electron-transfer pathway in bacteria.

Menaquinone biosynthesis, chorismate (+ polyprenyl-PP) => menaquinol (module M00116, partly present):
(1) Chorismate <=> Isochorismate (R01717, EC 5.4.4.2). Catalysed by isochorismate synthase: B379_12545; menaquinone-specific isochorismate synthase: B379_09365.
(2) Isochorismate => 2-Succinyl-5-enolpyruvyl-6-hydroxy-3-cyclohexene-1-carboxylate. Isochorismate + 2-Oxoglutarate <=> 2-Succinyl-5-enolpyruvyl-6-hydroxy-3-cyclohexene-1-carboxylate + CO2 (R08165, EC 2.2.1.9). Catalysed by 2-succinyl-5-enolpyruvyl-6-hydroxy-3-cyclohexene-1-carboxylate synthase: B379_09370.
(3) 2-Succinyl-5-enolpyruvyl-6-hydroxy-3-cyclohexene-1-carboxylate => (1R,6R)-6-Hydroxy-2-succinylcyclohexa-2,4-diene-1-carboxylate. 2-Succinyl-5-enolpyruvyl-6-hydroxy-3-cyclohexene-1-carboxylate <=> (1R,6R)-6-Hydroxy-2-succinylcyclohexa-2,4-diene-1-carboxylate + Pyruvate (R08166, EC 4.2.99.20). Catalysed by 2-succinyl-6-hydroxy-2,4-cyclohexadiene-1-carboxylate synthase: menH (B379_09375).
(4) (1R,6R)-6-Hydroxy-2-succinylcyclohexa-2,4-diene-1-carboxylate => 2-Succinylbenzoate. 2-Succinylbenzoate + H2O <=> (1R,6R)-6-Hydroxy-2-succinylcyclohexa-2,4-diene-1-carboxylate (R04031, EC 4.2.1.113). Catalysed by o-succinylbenzoate synthase: menC (B379_14405).
(5) 2-Succinylbenzoate => 2-Succinylbenzoyl-CoA. ATP + 2-Succinylbenzoate + CoA <=> AMP + Diphosphate + 2-Succinylbenzoyl-CoA (R04030, EC 6.2.1.26). Catalysed by o-succinylbenzoate---CoA ligase: menE (B379_09385).
(6) 2-Succinylbenzoyl-CoA <=> 1,4-Dihydroxy-2-naphthoyl-CoA. 2-Succinylbenzoyl-CoA <=> 1,4-Dihydroxy-2-naphthoyl-CoA + H2O (R07263, EC 4.1.3.36). Catalysed by naphthoate synthase: B379_09380.
(7) 1,4-Dihydroxy-2-naphthoyl-CoA => 1,4-Dihydroxy-2-naphthoate. Reaction R07262.
(8) 1,4-Dihydroxy-2-naphthoate + all-trans-Polyprenyl diphosphate => Demethylmenaquinol. all-trans-Polyprenyl diphosphate + 1,4-Dihydroxy-2-naphthoate <=> Demethylmenaquinol + Diphosphate + CO2 (R10757, EC 2.5.1.74). Catalysed by 1,4-dihydroxy-2-naphthoate polyprenyltransferase: B379_09360.
(9) Demethylmenaquinol => Menaquinol. Demethylmenaquinol + S-Adenosyl-L-methionine <=> Menaquinol + S-Adenosyl-L-homocysteine (R09736, EC 2.1.1.163). Catalysed by demethylmenaquinone methyltransferase / 2-methoxy-6-polyprenyl-1,4-benzoquinol methylase: B379_13370.

Further reactions:
2-Methoxy-6-all-trans-polyprenyl-1,4-benzoquinol => 5-Methoxy-2-methyl-3-(all-trans-polyprenyl)benzene-1,4-diol. S-Adenosyl-L-methionine + 2-Methoxy-6-all-trans-polyprenyl-1,4-benzoquinol <=> S-Adenosyl-L-homocysteine + 5-Methoxy-2-methyl-3-(all-trans-polyprenyl)benzene-1,4-diol (R09737, EC 2.1.1.201). Catalysed by demethylmenaquinone methyltransferase / 2-methoxy-6-polyprenyl-1,4-benzoquinol methylase: B379_13370.
2-Polyprenyl-6-methoxy-1,4-benzoquinone + S-Adenosyl-L-methionine <=> 2-Polyprenyl-3-methyl-6-methoxy-1,4-benzoquinone + S-Adenosyl-L-homocysteine (R08774). Catalysed by demethylmenaquinone methyltransferase / 2-methoxy-6-polyprenyl-1,4-benzoquinol methylase: B379_13370.
